Organism: Apolygus lucorum. Proteins placed by automatic annotation (unreviewed entries).

Sub-pathway: pyridoxal 5'-phosphate from pyridoxine 5'-phosphate
Step 1 of 1: pyridoxal 5'-phosphate synthase (EC 1.4.3.5). Genes: GE061_016563 (A0A6A4JG54)
  pyridoxine 5'-phosphate + O2 = pyridoxal 5'-phosphate + H2O2 [RHEA:15149]
  pyridoxamine 5'-phosphate + O2 + H2O = pyridoxal 5'-phosphate + H2O2 + NH4(+) [RHEA:15817]

Pathway: pyridoxal 5'-phosphate salvage (cofactor metabolism) in Apolygus lucorum.
